S-adenosylmethioninamine biosynthesis in Burkholderia reimsis

Class: Amine and polyamine biosynthesis. Proteins placed by automatic annotation (unreviewed entries).

Sub-pathway: S-adenosylmethioninamine from S-adenosyl-L-methionine
Step 1 of 1: adenosylmethionine decarboxylase (EC 4.1.1.50). Genes: speD (DPV79_09760, A0A365QY37)
  S-adenosyl-L-methionine + H(+) = S-adenosyl 3-(methylsulfanyl)propylamine + CO2 [RHEA:15981]
